Pathway: Styrene degradation - Pseudomonas abietaniphila
KEGG pathway pabn00643
Organism: Pseudomonas abietaniphila (Prokaryotes > Bacteria > other Gammaproteobacteria > Pseudomonas)
Projected from a reference pathway through KEGG orthologs, so not all of it need apply to this organism.
Only part of this genome's gene assignments is listed here.
Class: Metabolism > Xenobiotics biodegradation and metabolism

## Reactions
- Homogentisate => 4-Maleylacetoacetate. Homogentisate + Oxygen <=> 4-Maleylacetoacetate (R02519, EC 1.13.11.5). Catalysed by homogentisate 1,2-dioxygenase: hmgA (ABDX87_23340).
- 4-Maleylacetoacetate <=> 4-Fumarylacetoacetate (R03181, EC 5.2.1.2). Catalysed by maleylacetoacetate isomerase: maiA (ABDX87_23325).
- Acrylonitrile => Acrylamide. Acrylamide <=> Acrylonitrile + H2O (R05379, EC 4.2.1.84). Catalysed by nitrile hydratase subunit alpha: nthA (ABDX87_01070); nitrile hydratase subunit beta: nthB (ABDX87_01065).
- Phenylacetonitrile => 2-Phenylacetamide. Phenylacetonitrile + H2O <=> 2-Phenylacetamide (R07854, EC 4.2.1.84). Catalysed by nitrile hydratase subunit alpha: nthA; nitrile hydratase subunit beta: nthB.
